One subsystem of KBase model GCF_000063445.1, a genome-scale metabolic model of Methanocella arvoryzae MRE50: 39 reactions and 22 genes.
The model file names no subsystems; reactions are grouped by the subsystem or pathway that their identifiers have in BiGG, VMH, KEGG or MetaCyc, so a group may be only a fragment of its pathway.

1. Lead (Pb+2) ABC transporter
   H2O [cytosol] + ATP [cytosol] + Pb [cytosol] -> ADP [cytosol] + Phosphate [cytosol] + H+ [cytosol] + Pb [extracellular space]
   Genes: RCI_RS04185 and RCI_RS07325 and RCI_RS15355 and RCI_RS07975 and RCI_RS00530 and RCI_RS13625 and RCI_RS14460 and RCI_RS06655

2. oligopeptide-transporting ATPase, EC 3.6.3.23, 3.A.1.5.-
   H2O [cytosol] + ATP [cytosol] + L-alanylglycine [extracellular space] -> ADP [cytosol] + Phosphate [cytosol] + H+ [cytosol] + L-alanylglycine [cytosol]
   Genes: RCI_RS14230 or RCI_RS14235 or RCI_RS14250

3. Dipeptide transport via ABC system (ala-thr), EC 3.A.1.5.-
   H2O [cytosol] + ATP [cytosol] + ala-L-Thr-L [extracellular space] -> ADP [cytosol] + Phosphate [cytosol] + H+ [cytosol] + ala-L-Thr-L [cytosol]
   Genes: RCI_RS14230 or RCI_RS14235 or RCI_RS14250

4. phosphate ABC transporter permease protein
   PPi [cytosol] + H+ [cytosol] -> PPi [extracellular space] + H+ [extracellular space]
   Genes: RCI_RS12150

5. Dipeptide transport via ABC system (ala-glu), EC 3.A.1.5.-
   H2O [cytosol] + ATP [cytosol] + ala-L-glu-L [extracellular space] -> ADP [cytosol] + Phosphate [cytosol] + H+ [cytosol] + ala-L-glu-L [cytosol]
   Genes: RCI_RS14230 or RCI_RS14235 or RCI_RS14250

6. oligopeptide-transporting ATPase, EC 3.6.3.23, 3.A.1.5.-
   H2O [cytosol] + ATP [cytosol] + Cys-Gly [extracellular space] -> ADP [cytosol] + Phosphate [cytosol] + H+ [cytosol] + Cys-Gly [cytosol]
   Genes: RCI_RS14230 or RCI_RS14235 or RCI_RS14250

7. Ammonia transport via diffusion
   NH3 [extracellular space] <-> NH3 [cytosol]
   Genes: RCI_RS00690

8. oligopeptide-transporting ATPase, EC 3.6.3.23, 3.A.1.5.-
   H2O [cytosol] + ATP [cytosol] + Gly-Met [extracellular space] -> ADP [cytosol] + Phosphate [cytosol] + H+ [cytosol] + Gly-Met [cytosol]
   Genes: RCI_RS14230 or RCI_RS14235 or RCI_RS14250

9. oligopeptide-transporting ATPase, EC 3.6.3.23, 3.A.1.5.-
   H2O [cytosol] + ATP [cytosol] + ala-L-asp-L [extracellular space] -> ADP [cytosol] + Phosphate [cytosol] + H+ [cytosol] + ala-L-asp-L [cytosol]
   Genes: RCI_RS14230 or RCI_RS14235 or RCI_RS14250

10. Gly-Phe ABC transporters, EC 3.A.1.5.-
   H2O [cytosol] + ATP [cytosol] + Gly-Phe [extracellular space] -> ADP [cytosol] + Phosphate [cytosol] + H+ [cytosol] + Gly-Phe [cytosol]
   Genes: RCI_RS14230 or RCI_RS14235 or RCI_RS14250

11. Gly-Cys ABC transporters, EC 3.A.1.5.-
   H2O [cytosol] + ATP [cytosol] + Gly-Cys [extracellular space] -> ADP [cytosol] + Phosphate [cytosol] + H+ [cytosol] + Gly-Cys [cytosol]
   Genes: RCI_RS14230 or RCI_RS14235 or RCI_RS14250

12. oligopeptide-transporting ATPase, EC 3.6.3.23, 3.A.1.5.-
   H2O [cytosol] + ATP [cytosol] + Gly-Gln [extracellular space] -> ADP [cytosol] + Phosphate [cytosol] + H+ [cytosol] + Gly-Gln [cytosol]
   Genes: RCI_RS14230 or RCI_RS14235 or RCI_RS14250

13. iron (III) dicitrate transport via ABC system
   H2O [cytosol] + ATP [cytosol] + 2 Citrate [extracellular space] + fe3 [extracellular space] -> ADP [cytosol] + Phosphate [cytosol] + H+ [cytosol] + 2 Citrate [cytosol] + fe3 [cytosol]
   Genes: RCI_RS02875

14. ATP phosphohydrolase (vitamin B12-importing), EC 3.6.3.33
   H2O [cytosol] + ATP [cytosol] + Vitamin B12r [extracellular space] -> ADP [cytosol] + Phosphate [cytosol] + H+ [cytosol] + Vitamin B12r [cytosol]
   Genes: RCI_RS10015 and RCI_RS02880 and RCI_RS01215 and RCI_RS01210

15. Arsenate transporter
   Arsenate [cytosol] -> Arsenate [extracellular space]
   Genes: RCI_RS00520

16. Inorganic phosphate transporter, EC 2.A.20.-.-
   Phosphate [cytosol] + H+ [cytosol] -> Phosphate [extracellular space] + H+ [extracellular space]
   Genes: RCI_RS12150

17. Gly-Try ABC transporters, EC 3.A.1.5.-
   H2O [cytosol] + ATP [cytosol] + Gly-Tyr [extracellular space] -> ADP [cytosol] + Phosphate [cytosol] + H+ [cytosol] + Gly-Tyr [cytosol]
   Genes: RCI_RS14230 or RCI_RS14235 or RCI_RS14250

18. cobalt transport in/out via permease (no H+)
   Co2+ [cytosol] <-> Co2+ [extracellular space]
   Genes: corA [RCI_RS12695]

19. oligopeptide-transporting ATPase, EC 3.6.3.23, 3.A.1.5.-
   H2O [cytosol] + ATP [cytosol] + Ala-Leu [extracellular space] -> ADP [cytosol] + Phosphate [cytosol] + H+ [cytosol] + Ala-Leu [cytosol]
   Genes: RCI_RS14230 or RCI_RS14235 or RCI_RS14250

20. oligopeptide-transporting ATPase, EC 3.6.3.23
   H2O [cytosol] + ATP [cytosol] + gly-asp-L [extracellular space] -> ADP [cytosol] + Phosphate [cytosol] + H+ [cytosol] + gly-asp-L [cytosol]
   Genes: RCI_RS14230 or RCI_RS14235 or RCI_RS14250

21. Fe(III)dicitrate-ABC transport, EC 3.6.3.34, 7.2.2.r
   H2O [cytosol] + ATP [cytosol] + Fe(III)dicitrate [extracellular space] -> ADP [cytosol] + Phosphate [cytosol] + H+ [cytosol] + Fe(III)dicitrate [cytosol]
   Genes: RCI_RS02875

22. Hypoxanthine ion-coupled transport
   H+ [extracellular space] + HYXN [extracellular space] <-> H+ [cytosol] + HYXN [cytosol]
   Genes: RCI_RS04695

23. Dipeptide transport via ABC system (gly-pro-L), EC 3.A.1.5.-
   H2O [cytosol] + ATP [cytosol] + gly-pro-L [extracellular space] -> ADP [cytosol] + Phosphate [cytosol] + H+ [cytosol] + gly-pro-L [cytosol]
   Genes: RCI_RS14230 or RCI_RS14235 or RCI_RS14250

24. Gly-Leu ABC transporters, EC 3.A.1.5.-
   H2O [cytosol] + ATP [cytosol] + Gly-Leu [extracellular space] -> ADP [cytosol] + Phosphate [cytosol] + H+ [cytosol] + Gly-Leu [cytosol]
   Genes: RCI_RS14230 or RCI_RS14235 or RCI_RS14250

25. Biotin ABC transporter
   H2O [cytosol] + ATP [cytosol] + BIOT [extracellular space] -> ADP [cytosol] + Phosphate [cytosol] + H+ [cytosol] + BIOT [cytosol]
   Genes: RCI_RS06440

26. O2 transport via diffusion
   O2 [extracellular space] <-> O2 [cytosol]

27. Vitamin ABC transport
   H2O [cytosol] + ATP [cytosol] + Vitamin B12 [extracellular space] -> ADP [cytosol] + Phosphate [cytosol] + H+ [cytosol] + Vitamin B12 [cytosol]
   Genes: RCI_RS01215 and RCI_RS10015 and RCI_RS02880 and RCI_RS01210

28. Dipeptide transport via ABC system (gly-glu)
   H2O [cytosol] + ATP [cytosol] + gly-glu-L [extracellular space] -> ADP [cytosol] + Phosphate [cytosol] + H+ [cytosol] + gly-glu-L [cytosol]
   Genes: RCI_RS14230 or RCI_RS14235 or RCI_RS14250

29. oligopeptide-transporting ATPase, EC 3.6.3.23, 3.A.1.5.-
   H2O [cytosol] + ATP [cytosol] + Ala-Gln [extracellular space] -> ADP [cytosol] + Phosphate [cytosol] + H+ [cytosol] + Ala-Gln [cytosol]
   Genes: RCI_RS14230 or RCI_RS14235 or RCI_RS14250

30. Dipeptide transport via ABC system (met-ala), EC 3.A.1.5.-
   H2O [cytosol] + ATP [cytosol] + met-L-ala-L [extracellular space] -> ADP [cytosol] + Phosphate [cytosol] + H+ [cytosol] + met-L-ala-L [cytosol]
   Genes: RCI_RS14230 or RCI_RS14235 or RCI_RS14250

31. Dipeptide transport via ABC system (gly-asn), EC 3.A.1.5.-
   H2O [cytosol] + ATP [cytosol] + gly-asn-L [extracellular space] -> ADP [cytosol] + Phosphate [cytosol] + H+ [cytosol] + gly-asn-L [cytosol]
   Genes: RCI_RS14230 or RCI_RS14235 or RCI_RS14250

32. oligopeptide-transporting ATPase, EC 3.6.3.23, 3.A.1.5.-
   H2O [cytosol] + ATP [cytosol] + Ala-His [extracellular space] -> ADP [cytosol] + Phosphate [cytosol] + H+ [cytosol] + Ala-His [cytosol]
   Genes: RCI_RS14230 or RCI_RS14235 or RCI_RS14250

33. CO2 transporter via diffusion
   CO2 [extracellular space] <-> CO2 [cytosol]

34. chlorideion transport out via diffusion
   Cl- [extracellular space] -> Cl- [cytosol]

35. sulfate transport in via proton symport, EC 2.A.53.-.-
   Sulfate [extracellular space] + H+ [extracellular space] -> Sulfate [cytosol] + H+ [cytosol]

36. Copper transport via ABC system
   H2O [cytosol] + ATP [cytosol] + Cu2+ [extracellular space] -> ADP [cytosol] + Phosphate [cytosol] + Cu2+ [cytosol] + H+ [cytosol]
   Genes: RCI_RS04185 and RCI_RS07325 and RCI_RS15355 and RCI_RS07975 and RCI_RS00530 and RCI_RS13625 and RCI_RS14460 and RCI_RS06655

37. Copper-transporting ATPase, EC 3.6.3.-, 3.6.3.4, 3.A.3.-.-
   H2O [cytosol] + ATP [cytosol] + Cu2+ [cytosol] -> ADP [cytosol] + Phosphate [cytosol] + Cu2+ [extracellular space] + H+ [cytosol]
   Genes: RCI_RS04185 and RCI_RS07325 and RCI_RS15355 and RCI_RS07975 and RCI_RS00530 and RCI_RS13625 and RCI_RS14460 and RCI_RS06655

38. Mg2+-importing ATPase, EC 3.6.3.2, 7.2.2.m
   H2O [cytosol] + ATP [cytosol] + Mg [extracellular space] -> ADP [cytosol] + Phosphate [cytosol] + H+ [cytosol] + Mg [cytosol]

39. magnesium transport in/out via permease (no H+), EC 1.A.35.-.-
   Mg [cytosol] <-> Mg [extracellular space]
   Genes: corA [RCI_RS12695]

Subsystem: Transport